One subsystem of AGORA2 Lactobacillus antri DSM 16041, a genome-scale metabolic model of Lactobacillus antri DSM 16041, version 2.01: 4 reactions and 3 genes.
Reactions are grouped by the subsystem they have in other AGORA2 strains.

1. Dihydrouracil Dehydrogenase (NADP) (5,6-dihydro-fluorouracil)
   5,6-Dihydro-5-fluorouracil + NADP+ <-> 5-Fluorouracil + H+ + NADPH  (cytoplasm)
   Genes: 525309.3.1259_36.peg or 525309.3.1616_36.peg

2. Chloramphenicol Microbiota nitroreduction
   Chloramphenicol + H+ + NADPH <-> H2O + NADP+ + Nitrosochloramphenicol  (cytoplasm)
   Genes: 525309.3.17.peg

3. Clonazepam Microbiota nitroreduction
   Clonazepam + 3 H+ + 3 NADPH <-> 7-Aminoclonazepam + 2 H2O + 3 NADP+  (cytoplasm)
   Genes: 525309.3.17.peg

4. Nitrazepam Microbiota nitroreduction
   3 H+ + 3 NADPH + Nitrazepam, Benzalin, Neozepam <-> 7-Amino Nitrozepam + 2 H2O + 3 NADP+  (cytoplasm)
   Genes: 525309.3.17.peg

Subsystem: Drug metabolism